# Protein modification > glycosylation > N-linked glycosylation > oligosaccharyl transferase (OST) complex > component OST3/6

Organism: Aquilegia oxysepala
Source: MapMan bin assignment (PLAZA 5.0)

Genes assigned to this bin (1):
- Aqoxy4G01977

Identifier: 18.1.1.5.3
Parent bin: Protein modification > glycosylation > N-linked glycosylation > oligosaccharyl transferase (OST) complex
